Organism: Brassica oleracea
Source: MapMan bin assignment (PLAZA 5.0)

Small subunit (2):
BolC2t11821H, BolC7t44527H

Large subunit (2):
BolC1t01991H BolC9t59558H

MapMan bin: RNA biosynthesis > RNA polymerase III-dependent transcription > TFIIIf transcription factor heterodimer
Identifier: 15.4.6
Parent bin: RNA biosynthesis > RNA polymerase III-dependent transcription
Child terms with annotated genes: RNA biosynthesis > RNA polymerase III-dependent transcription > TFIIIf transcription factor heterodimer > small subunit (2); RNA biosynthesis > RNA polymerase III-dependent transcription > TFIIIf transcription factor heterodimer > large subunit (2)
